Organism: Mycolicibacterium anyangense. Proteins placed by automatic annotation (unreviewed entries).

Sub-pathway: D-alanine from L-alanine
Step 1 of 1: alanine racemase (EC 5.1.1.1). Genes: alr (MANY_50810, A0A6N4WI67)
  L-alanine = D-alanine [RHEA:20249]

Pathway: D-alanine biosynthesis (amino-acid biosynthesis) in Mycolicibacterium anyangense.
